L-tryptophan degradation via kynurenine pathway in Allacma fusca

Class: Amino-acid degradation. Proteins placed by automatic annotation (unreviewed entries).

Sub-pathway: L-kynurenine from L-tryptophan
Step 1 of 2: tryptophan 2,3-dioxygenase (EC 1.13.11.11). Genes: AFUS01_LOCUS31464 (A0A8J2KQA1)
  L-tryptophan + O2 = N-formyl-L-kynurenine [RHEA:24536]
